# Citrate cycle (TCA cycle) - Leptopilina heterotoma
KEGG pathway lht00020
Organism: Leptopilina heterotoma (Eukaryotes > Animals > Insects > Hymenoptera)
Genes are placed on KEGG's reference pathway by orthology. The organism may not use every step.
Class: Metabolism > Carbohydrate metabolism

The citrate cycle (TCA cycle, Krebs cycle) is an important aerobic pathway for the final steps of the oxidation of carbohydrates and fatty acids. The cycle starts with acetyl-CoA, the activated form of acetate, derived from glycolysis and pyruvate oxidation for carbohydrates and from beta oxidation of fatty acids. The two-carbon acetyl group in acetyl-CoA is transferred to the four-carbon compound of oxaloacetate to form the six-carbon compound of citrate. In a series of reactions two carbons in citrate are oxidized to CO2 and the reaction pathway supplies NADH for use in the oxidative phosphorylation and other metabolic processes. The pathway also supplies important precursor metabolites including 2-oxoglutarate. At the end of the cycle the remaining four-carbon part is transformed back to oxaloacetate. According to the genome sequence data, many organisms seem to lack genes for the full cycle, but contain genes for specific segments.

## Citrate cycle, first carbon oxidation, oxaloacetate => 2-oxoglutarate (module M00010, complete in this genome)
1. Oxaloacetate + Acetyl-CoA <=> Citrate. Citrate + CoA <=> Acetyl-CoA + H2O + Oxaloacetate (R00351, EC 2.3.3.1). Catalysed by citrate synthase: kdn (122497849).
2. Citrate <=> Isocitrate. Citrate <=> cis-Aconitate + H2O (R01325, EC 4.2.1.3). Catalysed by aconitate hydratase: 122498903, 122504756. Then: Isocitrate <=> cis-Aconitate + H2O (R01900, EC 4.2.1.3). Catalysed by aconitate hydratase: 122498903, 122504756. Alternatively: Citrate <=> Isocitrate (R01324, EC 4.2.1.3). Catalysed by aconitate hydratase: 122498903, 122504756.
3. Isocitrate => 2-Oxoglutarate. Isocitrate + NADP+ <=> Oxalosuccinate + NADPH + H+ (R01899, EC 1.1.1.42). Catalysed by isocitrate dehydrogenase: Idh (122501640). Then: Oxalosuccinate <=> 2-Oxoglutarate + CO2 (R00268, EC 1.1.1.42). Catalysed by isocitrate dehydrogenase: Idh. Alternatively: Isocitrate + NADP+ <=> 2-Oxoglutarate + CO2 + NADPH + H+ (R00267, EC 1.1.1.42). Catalysed by isocitrate dehydrogenase: Idh. Alternatively: Isocitrate + NAD+ <=> 2-Oxoglutarate + CO2 + NADH + H+ (R00709, EC 1.1.1.41). Catalysed by isocitrate dehydrogenase (NAD+): Idh3b (122498803), Idh3a (122506155), Idh3g (122509152).

## Pyruvate oxidation, pyruvate => acetyl-CoA (module M00307, complete in this genome)
1. Pyruvate + Thiamin diphosphate => 2-(alpha-Hydroxyethyl)thiamine diphosphate. Pyruvate + Thiamin diphosphate <=> 2-(alpha-Hydroxyethyl)thiamine diphosphate + CO2 (R00014, EC 1.2.4.1). Catalysed by pyruvate dehydrogenase E1 component subunit alpha: 122502784; pyruvate dehydrogenase E1 component subunit beta: Pdhb (122504747).
2. 2-(alpha-Hydroxyethyl)thiamine diphosphate + Enzyme N6-(lipoyl)lysine <=> [Dihydrolipoyllysine-residue acetyltransferase] S-acetyldihydrolipoyllysine + Thiamin diphosphate (R03270, EC 1.2.4.1). Catalysed by pyruvate dehydrogenase E1 component subunit alpha: 122502784; pyruvate dehydrogenase E1 component subunit beta: Pdhb.
3. [Dihydrolipoyllysine-residue acetyltransferase] S-acetyldihydrolipoyllysine <=> Acetyl-CoA + Enzyme N6-(dihydrolipoyl)lysine. Acetyl-CoA + Enzyme N6-(dihydrolipoyl)lysine <=> CoA + [Dihydrolipoyllysine-residue acetyltransferase] S-acetyldihydrolipoyllysine (R02569, EC 2.3.1.12). Catalysed by pyruvate dehydrogenase E2 component (dihydrolipoyllysine-residue acetyltransferase): muc (122508189), 122510906.
* Alternative to steps 1-3: Pyruvate => Acetyl-CoA. Pyruvate + CoA + NAD+ <=> Acetyl-CoA + CO2 + NADH + H+ (R00209, EC 1.2.1.104). Catalysed by pyruvate dehydrogenase E1 component subunit alpha: 122502784; pyruvate dehydrogenase E1 component subunit beta: Pdhb; dihydrolipoyl dehydrogenase: 122497844; pyruvate dehydrogenase E2 component (dihydrolipoyllysine-residue acetyltransferase): muc, 122510906.
4. Enzyme N6-(dihydrolipoyl)lysine <=> Enzyme N6-(lipoyl)lysine. Enzyme N6-(dihydrolipoyl)lysine + NAD+ <=> Enzyme N6-(lipoyl)lysine + NADH + H+ (R07618, EC 1.8.1.4). Catalysed by dihydrolipoyl dehydrogenase: 122497844.

## Citrate cycle (TCA cycle, Krebs cycle) (module M00009, partly present)
1. Acetyl-CoA + Oxaloacetate <=> Citrate. Reaction R00351 (kdn), as in step 1 of module M00010.
2. Citrate <=> Isocitrate. Reaction R01325 (122498903, 122504756), as in step 2 of module M00010. Then: Reaction R01900 (122498903, 122504756), as in step 2 of module M00010. Alternatively: Reaction R01324 (122498903, 122504756), as in step 2 of module M00010.
3. Isocitrate => 2-Oxoglutarate. Reaction R01899 (Idh), as in step 3 of module M00010. Then: Reaction R00268 (Idh), as in step 3 of module M00010. Alternatively: Reaction R00267 (Idh), as in step 3 of module M00010. Alternatively: Reaction R00709 (Idh3b, Idh3a, Idh3g), as in step 3 of module M00010.
4. 2-Oxoglutarate + Enzyme N6-(lipoyl)lysine => [Dihydrolipoyllysine-residue succinyltransferase] S-succinyldihydrolipoyllysine. 2-Oxoglutarate + Thiamin diphosphate <=> 3-Carboxy-1-hydroxypropyl-ThPP + CO2 (R00621, EC 1.2.4.2). Catalysed by 2-oxoglutarate dehydrogenase E1 component: Nc73EF (122504925). Then: 3-Carboxy-1-hydroxypropyl-ThPP + Enzyme N6-(lipoyl)lysine <=> [Dihydrolipoyllysine-residue succinyltransferase] S-succinyldihydrolipoyllysine + Thiamin diphosphate (R03316, EC 1.2.4.2). Catalysed by 2-oxoglutarate dehydrogenase E1 component: Nc73EF. Alternatively: 2-Oxoglutarate + Enzyme N6-(lipoyl)lysine <=> [Dihydrolipoyllysine-residue succinyltransferase] S-succinyldihydrolipoyllysine + CO2 (R01700, EC 1.2.4.2). Catalysed by 2-oxoglutarate dehydrogenase E1 component: Nc73EF.
5. [Dihydrolipoyllysine-residue succinyltransferase] S-succinyldihydrolipoyllysine <=> Succinyl-CoA + Enzyme N6-(dihydrolipoyl)lysine. Succinyl-CoA + Enzyme N6-(dihydrolipoyl)lysine <=> CoA + [Dihydrolipoyllysine-residue succinyltransferase] S-succinyldihydrolipoyllysine (R02570, EC 2.3.1.61). Catalysed by 2-oxoglutarate dehydrogenase E2 component (dihydrolipoamide succinyltransferase): 122498443.
6. Enzyme N6-(dihydrolipoyl)lysine <=> Enzyme N6-(lipoyl)lysine. Reaction R07618 (122497844), as in step 4 of module M00307.
7. Succinyl-CoA <=> Succinate. GTP + Succinate + CoA <=> GDP + Orthophosphate + Succinyl-CoA (R00432, EC 6.2.1.4). Catalysed by succinyl-CoA synthetase alpha subunit: Scsalpha1 (122499594); succinyl-CoA synthetase beta subunit: ScsbetaG (122503194), ScsbetaA (122505665). Alternatively: ITP + Succinate + CoA <=> IDP + Orthophosphate + Succinyl-CoA (R00727, EC 6.2.1.4). Catalysed by succinyl-CoA synthetase alpha subunit: Scsalpha1; succinyl-CoA synthetase beta subunit: ScsbetaG, ScsbetaA.
8. Succinate <=> Fumarate. Quinone + Succinate <=> Hydroquinone + Fumarate (R02164, EC 1.3.5.1). Catalysed by succinate dehydrogenase (ubiquinone) flavoprotein subunit: SdhA (122506794), 122506795; succinate dehydrogenase (ubiquinone) iron-sulfur subunit: SdhB (122504880), 122512571; succinate dehydrogenase (ubiquinone) cytochrome b560 subunit: 122511680.
9. Fumarate <=> (S)-Malate. (S)-Malate <=> Fumarate + H2O (R01082, EC 4.2.1.2). Catalysed by fumarate hydratase, class II: 122507776.
10. (S)-Malate <=> Oxaloacetate. (S)-Malate + NAD+ <=> Oxaloacetate + NADH + H+ (R00342, EC 1.1.1.37). Catalysed by malate dehydrogenase: Mdh1 (122502844); malate dehydrogenase: Mdh2 (122511337), 122503773, 122510638.

## Further reactions
* Acetyl-CoA + Oxaloacetate <=> Citrate. ATP + Citrate + CoA <=> ADP + Orthophosphate + Acetyl-CoA + Oxaloacetate (R00352, EC 2.3.3.8). Catalysed by ATP citrate (pro-S)-lyase: ATPCL (122503956).
* Oxaloacetate => Phosphoenolpyruvate. GTP + Oxaloacetate <=> GDP + Phosphoenolpyruvate + CO2 (R00431, EC 4.1.1.32). Catalysed by phosphoenolpyruvate carboxykinase (GTP): 122511258.
* Oxaloacetate => Phosphoenolpyruvate. ITP + Oxaloacetate <=> IDP + Phosphoenolpyruvate + CO2 (R00726, EC 4.1.1.32). Catalysed by phosphoenolpyruvate carboxykinase (GTP): 122511258.
* Pyruvate => Oxaloacetate. ATP + Pyruvate + HCO3- <=> ADP + Orthophosphate + Oxaloacetate (R00344, EC 6.4.1.1). Catalysed by pyruvate carboxylase: PCB (122507778).

## Compounds on the reference map, across all species
Pyruvate; Acetyl-CoA; 2-Oxoglutarate; Oxaloacetate; Succinate; Thiamin diphosphate; Phosphoenolpyruvate; Succinyl-CoA; Fumarate; (S)-Malate; Citrate; Isocitrate; cis-Aconitate; 2-(alpha-Hydroxyethyl)thiamine diphosphate; Oxalosuccinate; 3-Carboxy-1-hydroxypropyl-ThPP; Enzyme N6-(lipoyl)lysine; Enzyme N6-(dihydrolipoyl)lysine; [Dihydrolipoyllysine-residue succinyltransferase] S-succinyldihydrolipoyllysine; [Dihydrolipoyllysine-residue acetyltransferase] S-acetyldihydrolipoyllysine

## Modules complete in this genome
* Citrate cycle, first carbon oxidation, oxaloacetate => 2-oxoglutarate (M00010)
* Gluconeogenesis, oxaloacetate => fructose-6P (M00003)
* Pyruvate oxidation, pyruvate => acetyl-CoA (M00307)

## Related pathways
* Glycolysis / Gluconeogenesis; Ascorbate and aldarate metabolism; Fatty acid biosynthesis; Fatty acid elongation; Fatty acid degradation; Oxidative phosphorylation; Arginine biosynthesis; Alanine, aspartate and glutamate metabolism; Valine, leucine and isoleucine degradation; Tyrosine metabolism; D-Amino acid metabolism; Glyoxylate and dicarboxylate metabolism
